One subsystem of phaeogem Ectocarpus subulatus, a genome-scale metabolic model of Ectocarpus subulatus: 3 reactions and 6 genes.

1. 5-Formiminotetrahydrofolate:L-glutamate N-formiminotransferase
   N-formimino-L-glutamate + a tetrahydrofolate → 5-formimidoyltetrahydrofolate + L-glutamate  (cytosol)
   Genes: EsuBft357_10

2. 5-Formiminotetrahydrofolate ammonia-lyase (cyclizing)
   5-formimidoyltetrahydrofolate + 2 H+ ⇌ ammonium + a 5,10-methenyltetrahydrofolate  (cytosol)
   Genes: EsuBft357_10

3. 5,10-Methenyltetrahydrofolate 5-hydrolase(decyclizing)
   a 5,10-methenyltetrahydrofolate + H2O ⇌ an N10-formyltetrahydrofolate + H+  (cytosol)
   Genes: (EsuBft506_8) or (EsuBft622_9) or (EsuBft1161_4) or (EsuBft1473_8) or (EsuBft506_9)

Genes: EsuBft357_10, EsuBft506_8, EsuBft622_9, EsuBft1161_4, EsuBft1473_8, EsuBft506_9

Subsystem: L-histidine degradation III